Phosphotransferase system (PTS) - Microterricola viridarii
KEGG pathway mvd02060
Organism: Microterricola viridarii (Prokaryotes > Bacteria > Actinomycetota > Microterricola)
Projected from a reference pathway through KEGG orthologs, so not all of it need apply to this organism.
Class: Environmental Information Processing > Membrane transport

[Interactions and regulation (reference wiring, genes placed by orthology)]
Ascorbate is linked to the complex of AWU67_01795 [ulaC] + AWU67_01800 [ulaB] (relation type not given).
The complex of AWU67_01795 [ulaC] + AWU67_01800 [ulaB] is linked to L-Ascorbate 6-phosphate (relation type not given).

[Genes]
AWU67_01125: phosphoenolpyruvate--protein phosphotransferase [K08483; EC 2.7.3.9]
AWU67_01795: PTS ascorbate transporter subunit IIA [K02821; EC 2.7.1.194]
AWU67_01800: PTS ascorbate transporter subunit IIB [K02822; EC 2.7.1.194]
